Betaine biosynthesis via choline pathway in Hasllibacter halocynthiae

Class: Amine and polyamine biosynthesis. Proteins placed by automatic annotation (unreviewed entries).

Sub-pathway: betaine aldehyde from choline (cytochrome c reductase route)
Step 1 of 1: choline dehydrogenase (EC 1.1.99.1). Genes: BCF33_1936 (A0A2T0X2A1)
  choline + A = betaine aldehyde + AH2 [RHEA:17433]

Not placed at a step:
Other members. Genes: betI (BCF33_1933, A0A2T0X2D1)
